# Galactose metabolism - Methylacidimicrobium sp. AP8
KEGG pathway meap00052
Organism: Methylacidimicrobium sp. AP8 (Prokaryotes > Bacteria > Verrucomicrobiota > Methylacidimicrobium)
The steps and any description are KEGG's general ones. This genome's genes are matched to them by orthology.
Class: Metabolism > Carbohydrate metabolism

## Galactose degradation, Leloir pathway, galactose => alpha-D-glucose-1P (module M00632, partly present)
1. D-Galactose => alpha-D-Galactose. Reaction R10619. No gene is listed for this step.
2. alpha-D-Galactose => alpha-D-Galactose 1-phosphate. Reaction R01092. No gene is listed for this step.
3. alpha-D-Galactose 1-phosphate + UDP-glucose <=> UDP-alpha-D-galactose + D-Glucose 1-phosphate. UDP-glucose + alpha-D-Galactose 1-phosphate <=> D-Glucose 1-phosphate + UDP-alpha-D-galactose (R00955, EC 2.7.7.12). Catalysed by UDPglucose--hexose-1-phosphate uridylyltransferase: galT (MTHMO_2030).
4. UDP-alpha-D-galactose <=> UDP-glucose. UDP-glucose <=> UDP-alpha-D-galactose (R00291, EC 5.1.3.2). Catalysed by UDP-glucose 4-epimerase: galE (MTHMO_0344).

## Further reactions
D-Tagatose 6-phosphate <=> D-Tagatose 1,6-bisphosphate. D-Tagatose 6-phosphate + ATP <=> D-Tagatose 1,6-bisphosphate + ADP (R03236, EC 2.7.1.11). Catalysed by ATP-dependent phosphofructokinase / diphosphate-dependent phosphofructokinase: pfkA (MTHMO_0286).
D-Glucose 1-phosphate <=> alpha-D-Glucose 6-phosphate (R00959, EC 5.4.2.2). Catalysed by phosphoglucomutase: pgm (MTHMO_1500), manB (MTHMO_0282).
